Betaine biosynthesis via choline pathway in Pacificibacter marinus

Class: Amine and polyamine biosynthesis. Proteins placed by automatic annotation (unreviewed entries).

Sub-pathway: betaine aldehyde from choline (cytochrome c reductase route)
Step 1 of 1: choline dehydrogenase (EC 1.1.99.1). Genes: betA (PAM7971_00520, A0A1Y5RLB1)
  choline + A = betaine aldehyde + AH2 [RHEA:17433]

Not placed at a step:
Other members. Genes: betI_1 (PAM7971_00518, A0A1Y5RJU0)
